L-isoleucine biosynthesis in Poriferisphaera corsica

Class: Amino-acid biosynthesis. Proteins placed by automatic annotation (unreviewed entries).

Sub-pathway: 2-oxobutanoate from pyruvate
Step 1 of 3: (R)-citramalate synthase (EC 2.3.3.21). Genes: leuA_1 (KS4_17050, A0A517YTX2)
  pyruvate + acetyl-CoA + H2O = (3R)-citramalate + CoA + H(+) [RHEA:19045]

Sub-pathway: L-isoleucine from 2-oxobutanoate
Step 1 of 4: acetolactate synthase (EC 2.2.1.6). Genes: ilvB (KS4_06290, A0A517YQV8), ilvH (KS4_24530, A0A517YVX9)
  2 pyruvate + H(+) = (2S)-2-acetolactate + CO2 [RHEA:25249]
Step 2 of 4: ketol-acid reductoisomerase (NADP(+)) (EC 1.1.1.86); ketol-acid reductoisomerase [NAD(P)(+)] (EC 1.1.1.383). Genes: ilvC (KS4_22150, A0A517YV85)
  (2R)-2,3-dihydroxy-3-methylbutanoate + NADP(+) = (2S)-2-acetolactate + NADPH + H(+) [RHEA:22068]
  (2R,3R)-2,3-dihydroxy-3-methylpentanoate + NADP(+) = (S)-2-ethyl-2-hydroxy-3-oxobutanoate + NADPH + H(+) [RHEA:13493]
Step 3 of 4: dihydroxy-acid dehydratase (EC 4.2.1.9). Genes: ilvD (KS4_20580, A0A517YUT3)
  (2R)-2,3-dihydroxy-3-methylbutanoate = 3-methyl-2-oxobutanoate + H2O [RHEA:24809]
  (2R,3R)-2,3-dihydroxy-3-methylpentanoate = (S)-3-methyl-2-oxopentanoate + H2O [RHEA:27694]
Step 4 of 4: branched-chain-amino-acid transaminase (EC 2.6.1.42). Genes: ilvE_2 (KS4_30430, A0A517YXM1)
  L-isoleucine + 2-oxoglutarate = (S)-3-methyl-2-oxopentanoate + L-glutamate [RHEA:24801]
  L-valine + 2-oxoglutarate = 3-methyl-2-oxobutanoate + L-glutamate [RHEA:24813]
  L-leucine + 2-oxoglutarate = 4-methyl-2-oxopentanoate + L-glutamate [RHEA:18321]
